ABC transporters - Aquihabitans sp. G128
KEGG pathway aqz02010
Organism: Aquihabitans sp. G128 (Prokaryotes > Bacteria > Actinomycetota > Aquihabitans)
Genes are placed on KEGG's reference pathway by orthology. The organism may not use every step.
Class: Environmental Information Processing > Membrane transport

The ATP-binding cassette (ABC) transporters form one of the largest known protein families, and are widespread in bacteria, archaea, and eukaryotes. They couple ATP hydrolysis to active transport of a wide variety of substrates such as ions, sugars, lipids, sterols, peptides, proteins, and drugs. The structure of a prokaryotic ABC transporter usually consists of three components; typically two integral membrane proteins each having six transmembrane segments, two peripheral proteins that bind and hydrolyze ATP, and a periplasmic (or lipoprotein) substrate-binding protein. Many of the genes for the three components form operons as in fact observed in many bacterial and archaeal genomes. On the other hand, in a typical eukaryotic ABC transporter, the membrane spanning protein and the ATP-binding protein are fused, forming a multi-domain protein with the membrane-spanning domain (MSD) and the nucleotide-binding domain (NBD).

## Interactions and regulation (reference wiring, genes placed by orthology)
* Sulfate/Thiosulfate is linked to the complex of KSP35_02165 [cysA] + KSP35_02160 [cysW] + cysT (relation type not given).
* Orthophosphate is linked to the complex of pstB + pstA + pstC + pstS (relation type not given).
* Lipopolysaccharide is linked to the complex of KSP35_18490 [wzt] + KSP35_08595 [wzm]/KSP35_18460 [wzm] (relation type not given).
* Taurine is linked to the complex of KSP35_13350 [tauB] + KSP35_13360 [tauC] + KSP35_13355 [tauA] (relation type not given).
* Alkanesulfonate is linked to the complex of KSP35_13640 [ssuB] + KSP35_13645 [ssuC] + KSP35_13650 [ssuA] (relation type not given).
* Spermidine/Putrescine is linked to the complex of KSP35_02930 [potA] + KSP35_02920 [potB] + KSP35_02915 [potC] + KSP35_02925 [potD] (relation type not given).
* Thiamine is linked to the complex of KSP35_12115 [thiQ] + KSP35_12125 [thiP] + KSP35_12130 [thiB] (relation type not given).
* Molybdate is linked to the complex of KSP35_22845 [modC] + KSP35_12120 [modB]/KSP35_22840 [modB] (relation type not given).
* L-Glutamate is linked to the complex of KSP35_19190 [gluD] + KSP35_19195 [gluC] + KSP35_19200 [gluB] (relation type not given).
* Heme is linked to the complex of KSP35_21950 [ccmB] + ccsA (relation type not given).
* Maltose/Maltodextrin is linked to ugpC (relation type not given).
* Betaine/Choline/L-Proline is linked to the complex of KSP35_10715 [opuA] + KSP35_10720 [opuBD]/KSP35_10725 [opuBD] + KSP35_10730 [opuC] (relation type not given).
* Galactose oligosaccharide/Cyclomaltodextrin/Maltodextrin is linked to ugpC (relation type not given).
* L-Valine/L-Leucine/L-Isoleucine is linked to the complex of KSP35_00605 [livF] group (KSP35_00605 [livF], KSP35_09160 [livF], KSP35_15170 [livF], KSP35_19365 [livF]) + KSP35_00600 [livG]/KSP35_09165 [livG]/KSP35_15165 [livG] + KSP35_15160 [livM]/KSP35_19375 [livM] + KSP35_15155 [livH]/KSP35_19370 [livH] + KSP35_15175 [livK]/KSP35_19380 [livK] (relation type not given).
* Melibiose/Raffinose/Isomaltotriose is linked to ugpC (relation type not given).
* Mannitol/D-Sorbitol is linked to ugpC (relation type not given).
* Sucrose/Maltose/alpha,alpha-Trehalose is linked to ugpC (relation type not given).
* Oligopeptide is linked to KSP35_02415 [oppA] (relation type not given).
* alpha,alpha-Trehalose/Maltose is linked to the complex of KSP35_16840 [thuG] + KSP35_16835 [thuF] + KSP35_16830 [thuE] (relation type not given).
* Cellobiose is linked to ugpC (relation type not given).
* alpha-1,5-L-Arabinobiose/alpha-1,5-L-Arabinotriose/alpha-1,5-L-Arabinotetraose is linked to ugpC (relation type not given).
* Chitobiose is linked to ugpC (relation type not given).
* Phospholipid is linked to the complex of KSP35_03780 [mlaF] + KSP35_03785 [mlaE]/KSP35_03790 [mlaE] + KSP35_03795 [mlaD] group (KSP35_03795 [mlaD], KSP35_03800 [mlaD], KSP35_03805 [mlaD], KSP35_03810 [mlaD], KSP35_03815 [mlaD], KSP35_03820 [mlaD]) (relation type not given).
* Coelichelin/Fe-enterobactin is linked to the complex of KSP35_11375 [fagD] + KSP35_11400 [fepD] + KSP35_11390 [fepC] + KSP35_11395 [fepG] (relation type not given).
* Fe(III)hydroxamate is linked to the complex of KSP35_17010 [fhuD] + KSP35_17015 [fhuB] + KSP35_17000 [fhuC] (relation type not given).
* D-Glucose/D-Mannose is linked to ugpC (relation type not given).
* Adenosine/Inosine/Uridine is linked to the complex of KSP35_10855 [bmpA] + KSP35_10860 [nupA] + KSP35_10865 [nupB] (relation type not given).
* Zinc cation is linked to the complex of KSP35_13670 [znuC] + KSP35_13665 [znuB] + KSP35_13675 [znuA] (relation type not given).
* Cobalt ion is linked to the complex of cbiQ/KSP35_12230 [cbiQ] + KSP35_12235 [cbiM]/KSP35_16685 [cbiM] + KSP35_16670 [cbiO] + KSP35_16680 [cbiN] (relation type not given).
* Nickel is linked to the complex of cbiQ/KSP35_12230 [cbiQ] + KSP35_12235 [cbiM]/KSP35_16685 [cbiM] + KSP35_16670 [cbiO] (relation type not given).
* sn-Glycerol 3-phosphate is linked to the complex of KSP35_08970 [ugpE] + KSP35_08975 [ugpA] + KSP35_08965 [ugpB] (relation type not given).

## Genes
* KSP35_02150: sulfate ABC transporter substrate-binding protein [K23163]
* cysT (KSP35_02155): sulfate ABC transporter permease subunit CysT [K02046]
* KSP35_02160: sulfate ABC transporter permease subunit [K02047]
* KSP35_02165: sulfate ABC transporter ATP-binding protein [K02045; EC 7.3.2.3]
* KSP35_13355: ABC transporter substrate-binding protein [K15551]
* KSP35_13360: ABC transporter permease [K15552]
* KSP35_13350: ABC transporter ATP-binding protein [K10831; EC 7.6.2.7]
* KSP35_13650: ABC transporter substrate-binding protein [K15553]
* KSP35_13645: ABC transporter permease [K15554]
* KSP35_13640: ABC transporter ATP-binding protein [K15555; EC 7.6.2.14]
* KSP35_12120: ABC transporter permease subunit [K02018]
* KSP35_22840: ABC transporter permease [K02018]
* KSP35_22845: ABC transporter ATP-binding protein [K02017; EC 7.3.2.5]
* KSP35_12130: thiamine ABC transporter substrate-binding protein [K02064]
* KSP35_12125: ABC transporter permease subunit [K02063]
* KSP35_12115: ABC transporter ATP-binding protein [K02062; EC 7.6.2.15]
* KSP35_02925: spermidine/putrescine ABC transporter substrate-binding protein [K11069]
* KSP35_02915: ABC transporter permease [K11070]
* KSP35_02920: ABC transporter permease [K11071]
* KSP35_02930: ABC transporter ATP-binding protein [K11072; EC 7.6.2.11]
* KSP35_10730: ABC transporter substrate-binding protein [K05845]
* KSP35_10720: ABC transporter permease [K05846]
* KSP35_10725: ABC transporter permease subunit [K05846]
* KSP35_10715: ATP-binding cassette domain-containing protein [K05847; EC 7.6.2.9]
* ugpC (KSP35_08980): sn-glycerol-3-phosphate ABC transporter ATP-binding protein UgpC [K10112; EC 7.5.2.-]
* ugpC (KSP35_16845): sn-glycerol-3-phosphate ABC transporter ATP-binding protein UgpC [K10112; EC 7.5.2.-]
* KSP35_16830: ABC transporter substrate-binding protein [K10236]
* KSP35_16835: sugar ABC transporter permease [K10237]
* KSP35_16840: carbohydrate ABC transporter permease [K10238]
* KSP35_03795: MCE family protein [K02067]
* KSP35_03800: MCE family protein [K02067]
* KSP35_03805: MCE family protein [K02067]
* KSP35_03810: MCE family protein [K02067]
* KSP35_03815: MCE family protein [K02067]
* KSP35_03820: MCE family protein [K02067]
* KSP35_03785: ABC transporter permease [K02066]
* KSP35_03790: ABC transporter permease [K02066]
* KSP35_03780: ATP-binding cassette domain-containing protein [K02065]
* KSP35_10855: BMP family ABC transporter substrate-binding protein [K07335]
* KSP35_10865: hypothetical protein [K23535]
* KSP35_10860: ABC transporter ATP-binding protein [K23537]
* KSP35_08965: ABC transporter substrate-binding protein [K05813]
* KSP35_08975: sugar ABC transporter permease [K05814]
* KSP35_08970: carbohydrate ABC transporter permease [K05815]
* pstS (KSP35_19280): phosphate ABC transporter substrate-binding protein PstS [K02040]
* pstC (KSP35_19285): phosphate ABC transporter permease subunit PstC [K02037]
* pstA (KSP35_19290): phosphate ABC transporter permease PstA [K02038]
* pstB (KSP35_19295): phosphate ABC transporter ATP-binding protein PstB [K02036; EC 7.3.2.1]
* KSP35_19200: glutamate ABC transporter substrate-binding protein [K10005]
* KSP35_19195: amino acid ABC transporter permease [K10006]
* KSP35_19190: amino acid ABC transporter permease [K10007]
* KSP35_15175: ABC transporter substrate-binding protein [K01999]
* KSP35_19380: ABC transporter substrate-binding protein [K01999]
* KSP35_15155: branched-chain amino acid ABC transporter permease [K01997]
* KSP35_19370: branched-chain amino acid ABC transporter permease [K01997]
* KSP35_15160: branched-chain amino acid ABC transporter permease [K01998]
* KSP35_19375: branched-chain amino acid ABC transporter permease [K01998]
* KSP35_00600: ABC transporter ATP-binding protein [K01995]
* KSP35_09165: ABC transporter ATP-binding protein [K01995]
* KSP35_15165: ABC transporter ATP-binding protein [K01995]
* KSP35_00605: ABC transporter ATP-binding protein [K01996]
* KSP35_09160: ABC transporter ATP-binding protein [K01996]
* KSP35_15170: ABC transporter ATP-binding protein [K01996]
* KSP35_19365: ABC transporter ATP-binding protein [K01996]
* KSP35_02415: peptide ABC transporter substrate-binding protein [K15580]
* KSP35_11375: iron-siderophore ABC transporter substrate-binding protein [K25286]
* KSP35_11400: iron chelate uptake ABC transporter family permease subunit [K23186]
* KSP35_11395: iron chelate uptake ABC transporter family permease subunit [K23187]
* KSP35_11390: ABC transporter ATP-binding protein [K23188; EC 7.2.2.17, 7.2.2.-]
* KSP35_17010: hypothetical protein [K23227]
* KSP35_17015: iron ABC transporter permease [K23228]
* KSP35_17000: ABC transporter ATP-binding protein [K10829; EC 7.2.2.16]
* KSP35_13675: zinc ABC transporter substrate-binding protein [K09815]
* KSP35_13665: metal ABC transporter permease [K09816]
* KSP35_13670: metal ABC transporter ATP-binding protein [K09817; EC 7.2.2.20]
* KSP35_16680: PDGLE domain-containing protein [K02009]
* KSP35_12235: energy-coupling factor ABC transporter permease [K02007]
* KSP35_16685: energy-coupling factor ABC transporter permease [K02007]
* KSP35_12230: energy-coupling factor transporter transmembrane protein EcfT [K02008]
* cbiQ (KSP35_16675): cobalt ECF transporter T component CbiQ [K02008]
* KSP35_16670: energy-coupling factor ABC transporter ATP-binding protein [K02006]
* KSP35_08595: ABC transporter permease [K09690]
* KSP35_18460: ABC transporter permease [K09690]
* KSP35_18490: ATP-binding cassette domain-containing protein [K09691; EC 7.5.2.14]
* ccsA (KSP35_21955): cytochrome c biogenesis protein CcsA [K02195]
* KSP35_21950: heme exporter protein CcmB [K02194]
* KSP35_08380: permease-like cell division protein FtsX [K09811]
* ftsE (KSP35_08385): cell division ATP-binding protein FtsE [K09812]
* KSP35_16695: ABC transporter ATP-binding protein/permease [K18888]
* KSP35_22410: ABC transporter permease [K05685; EC 7.6.2.-]
